Pathway: Amino sugar and nucleotide sugar metabolism - Thermococcus chitonophagus
KEGG pathway tch00520
Organism: Thermococcus chitonophagus (Prokaryotes > Archaea > Methanobacteriota > Thermococcus)
Derived from the reference map by orthology, which does not show that the pathway is active here.
Class: Metabolism > Glycan biosynthesis and metabolism

## UDP-GlcNAc biosynthesis, prokaryotes, Fru-6P => UDP-GlcNAc (module M00909, complete in this genome)
1. D-Fructose 6-phosphate => D-Glucosamine 6-phosphate. L-Glutamine + D-Fructose 6-phosphate <=> L-Glutamate + D-Glucosamine 6-phosphate (R00768, EC 2.6.1.16). Catalysed by glutamine---fructose-6-phosphate transaminase (isomerizing): CHITON_1402, CHITON_0810, CHITON_0377.
2. D-Glucosamine 6-phosphate <=> alpha-D-Glucosamine 1-phosphate. alpha-D-Glucosamine 1-phosphate <=> D-Glucosamine 6-phosphate (R02060, EC 5.4.2.10). Catalysed by phosphoglucosamine mutase: CHITON_0982.
3. alpha-D-Glucosamine 1-phosphate => N-Acetyl-alpha-D-glucosamine 1-phosphate. Acetyl-CoA + alpha-D-Glucosamine 1-phosphate <=> CoA + N-Acetyl-alpha-D-glucosamine 1-phosphate (R05332, EC 2.3.1.157). Catalysed by UDP-N-acetylglucosamine diphosphorylase / glucose-1-phosphate thymidylyltransferase / UDP-N-acetylgalactosamine diphosphorylase / glucosamine-1-phosphate N-acetyltransferase / galactosamine-1-phosphate N-acetyltransferase: CHITON_0452.
4. N-Acetyl-alpha-D-glucosamine 1-phosphate => UDP-N-acetyl-alpha-D-glucosamine. UTP + N-Acetyl-alpha-D-glucosamine 1-phosphate <=> Diphosphate + UDP-N-acetyl-alpha-D-glucosamine (R00416, EC 2.7.7.23). Catalysed by UDP-N-acetylglucosamine diphosphorylase / glucose-1-phosphate thymidylyltransferase / UDP-N-acetylgalactosamine diphosphorylase / glucosamine-1-phosphate N-acetyltransferase / galactosamine-1-phosphate N-acetyltransferase: CHITON_0452.

## GDP-Man biosynthesis, Fru-6P => GDP-Man (module M01000, complete in this genome)
1. D-Fructose 6-phosphate <=> D-Mannose 6-phosphate. D-Mannose 6-phosphate <=> D-Fructose 6-phosphate (R00772, EC 5.3.1.8). Catalysed by mannose-1-phosphate guanylyltransferase / mannose-6-phosphate isomerase: CHITON_0967.
2. D-Mannose 6-phosphate <=> D-Mannose 1-phosphate (R01818, EC 5.4.2.8). Catalysed by phosphomannomutase / phosphoglucomutase: CHITON_0966.
3. D-Mannose 1-phosphate <=> GDP-mannose. GTP + D-Mannose 1-phosphate <=> Diphosphate + GDP-mannose (R00885, EC 2.7.7.13). Catalysed by mannose-1-phosphate guanylyltransferase: CHITON_0999; mannose-1-phosphate guanylyltransferase / mannose-6-phosphate isomerase: CHITON_0967.

## UDP-GalNAc biosynthesis, Fru-6P => UDP-GalNAc (module M01002, partly present)
1. D-Fructose 6-phosphate => D-Glucosamine 6-phosphate. Reaction R00768 (CHITON_1402, CHITON_0810, CHITON_0377), as in step 1 of module M00909.
2. D-Glucosamine 6-phosphate <=> D-Galactosamine 6-phosphate. Reaction R12220. No gene is listed for this step.
3. D-Galactosamine 6-phosphate <=> alpha-D-Galactosamine 1-phosphate. Reaction R12221. No gene is listed for this step.
4. alpha-D-Galactosamine 1-phosphate => N-Acetyl-alpha-D-galactosamine 1-phosphate. Acetyl-CoA + alpha-D-Galactosamine 1-phosphate <=> CoA + N-Acetyl-alpha-D-galactosamine 1-phosphate (R12242, EC 2.3.1.276). Catalysed by UDP-N-acetylglucosamine diphosphorylase / glucose-1-phosphate thymidylyltransferase / UDP-N-acetylgalactosamine diphosphorylase / glucosamine-1-phosphate N-acetyltransferase / galactosamine-1-phosphate N-acetyltransferase: CHITON_0452.
5. N-Acetyl-alpha-D-galactosamine 1-phosphate <=> UDP-N-acetyl-D-galactosamine. UTP + N-Acetyl-alpha-D-galactosamine 1-phosphate <=> Diphosphate + UDP-N-acetyl-D-galactosamine (R10183, EC 2.7.7.83). Catalysed by UDP-N-acetylglucosamine diphosphorylase / glucose-1-phosphate thymidylyltransferase / UDP-N-acetylgalactosamine diphosphorylase / glucosamine-1-phosphate N-acetyltransferase / galactosamine-1-phosphate N-acetyltransferase: CHITON_0452.

## UDP-Glc biosynthesis, Glc => UDP-Glc (module M00549, partly present)
1. alpha-D-Glucose => alpha-D-Glucose 6-phosphate. Reaction R01786 or R02189. No gene is listed for this step.
2. alpha-D-Glucose 6-phosphate <=> D-Glucose 1-phosphate. D-Glucose 1-phosphate <=> alpha-D-Glucose 6-phosphate (R00959, EC 5.4.2.2). Catalysed by phosphomannomutase / phosphoglucomutase: CHITON_0966.
3. D-Glucose 1-phosphate <=> UDP-glucose. UTP + D-Glucose 1-phosphate <=> Diphosphate + UDP-glucose (R00289, EC 2.7.7.9). Catalysed by UTP--glucose-1-phosphate uridylyltransferase: CHITON_0515.

## Further reactions
  UDP-glucose => UDP-glucuronate. UDP-glucose + H2O + 2 NAD+ <=> UDP-glucuronate + 2 NADH + 2 H+ (R00286, EC 1.1.1.22). Catalysed by UDPglucose 6-dehydrogenase: CHITON_0514.
  UDP-glucose <=> UDP-alpha-D-galactose (R00291, EC 5.1.3.2). Catalysed by UDP-glucose 4-epimerase: CHITON_0104, CHITON_2026.
  UDP-N-acetyl-alpha-D-glucosamine <=> UDP-N-acetyl-D-mannosamine (R00420, EC 5.1.3.14). Catalysed by UDP-N-acetylglucosamine 2-epimerase (non-hydrolysing): CHITON_1853.
  Chitin => N-Acetyl-D-glucosamine. Chitin + H2O <=> N-Acetyl-D-glucosamine + Chitin (R01206, EC 3.2.1.14). Catalysed by chitinase: CHITON_1716, CHITON_1717.
  N-Acetyl-D-glucosamine 6-phosphate => D-Glucosamine 6-phosphate. N-Acetyl-D-glucosamine 6-phosphate + H2O <=> D-Glucosamine 6-phosphate + Acetate (R02059, EC 3.5.1.25). Catalysed by N-acetylglucosamine-6-phosphate deacetylase: CHITON_0804.
  Chitin => Chitobiose. Chitin + H2O <=> Chitobiose + Chitin (R02334, EC 3.2.1.14). Catalysed by chitinase: CHITON_1716, CHITON_1717.
  alpha-D-Glucose 6-phosphate <=> beta-D-Fructose 6-phosphate (R02740, EC 5.3.1.9). Catalysed by glucose-6-phosphate isomerase, archaeal: CHITON_0418.
  alpha-D-Glucose 6-phosphate <=> D-Fructose 6-phosphate (R13199, EC 5.3.1.9). Catalysed by glucose-6-phosphate isomerase, archaeal: CHITON_0418.
  D-Glucose 1-phosphate => dTDP-glucose. dTTP + D-Glucose 1-phosphate <=> Diphosphate + dTDP-glucose (R02328, EC 2.7.7.24). Catalysed by UDP-N-acetylglucosamine diphosphorylase / glucose-1-phosphate thymidylyltransferase / UDP-N-acetylgalactosamine diphosphorylase / glucosamine-1-phosphate N-acetyltransferase / galactosamine-1-phosphate N-acetyltransferase: CHITON_0452.
  D-Fructose => D-Fructose 6-phosphate. ATP + D-Fructose <=> ADP + D-Fructose 6-phosphate (R00760, EC 2.7.1.4). Catalysed by fructokinase: CHITON_1622.

## Other genes on the map
  CHITON_1854: UDP-N-acetyl-D-mannosaminuronic acid dehydrogenase [K02472; EC 1.1.1.336]

## Modules complete in this genome
  UDP-GlcNAc biosynthesis, prokaryotes, Fru-6P => UDP-GlcNAc (M00909)
  GDP-Man biosynthesis, Fru-6P => GDP-Man (M01000)
